Organism: Populus alba x Populus glandulosa

Ligands in cell-cell communication lists:
- Pag.A11G001731.11.v3.1: listed by PlantPhoneDB; from orthologs
- Pag.A11G001731.6.v3.1: listed by PlantPhoneDB; from orthologs
- Pag.A11G001731.8.v3.1: listed by PlantPhoneDB; from orthologs
- Pag.A11G001744.14.v3.1: listed by PlantPhoneDB; from orthologs

Receptor: Pag.B01G003019.4.v3.1